Adenosylcobalamin biosynthesis in Notoacmeibacter ruber

Class: Cofactor biosynthesis. Proteins placed by automatic annotation (unreviewed entries).

Sub-pathway: cob(II)yrinate a,c-diamide from precorrin-2 (aerobic route)
Step 9 of 10: hydrogenobyrinic acid a,c-diamide synthase (glutamine-hydrolyzing) (EC 6.3.5.9). Genes: cobB (D8780_08670, A0A3L7JD71)
  hydrogenobyrinate + 2 L-glutamine + 2 ATP + 2 H2O = hydrogenobyrinate a,c-diamide + 2 L-glutamate + 2 ADP + 2 phosphate + 2 H(+) [RHEA:12544]

Sub-pathway: cob(II)yrinate a,c-diamide from sirohydrochlorin (anaerobic route)
Step 6 of 10: cobalt-precorrin-5B (C(1))-methyltransferase (EC 2.1.1.195). Genes: cbiD (D8780_03980, A0A3L7JFE0)
  Co-precorrin-5B + S-adenosyl-L-methionine = Co-precorrin-6A + S-adenosyl-L-homocysteine [RHEA:26285]

Sub-pathway: adenosylcobalamin from cob(II)yrinate a,c-diamide
Step 2 of 7: corrinoid adenosyltransferase (EC 2.5.1.17). Genes: cobO (D8780_08610, A0A3L7JBX4), D8780_10690 (A0A3L7JD52)
  2 cob(II)yrinate a,c diamide + reduced [electron-transfer flavoprotein] + 2 ATP = 2 adenosylcob(III)yrinate a,c-diamide + 2 triphosphate + oxidized [electron-transfer flavoprotein] + 3 H(+) [RHEA:11528]
  2 cob(II)alamin + reduced [electron-transfer flavoprotein] + 2 ATP = 2 adenosylcob(III)alamin + 2 triphosphate + oxidized [electron-transfer flavoprotein] + 3 H(+) [RHEA:28671]
Step 5 of 7: adenosylcobinamide-phosphate guanylyltransferase (EC 2.7.7.62); adenosylcobinamide kinase (EC 2.7.1.156). Genes: D8780_09420 (A0A3L7JFS5)
  adenosylcob(III)inamide phosphate + GTP + H(+) = adenosylcob(III)inamide-GDP + diphosphate [RHEA:22712]
  adenosylcob(III)inamide + GTP = adenosylcob(III)inamide phosphate + GDP + H(+) [RHEA:15765]
  adenosylcob(III)inamide + ATP = adenosylcob(III)inamide phosphate + ADP + H(+) [RHEA:15769]
Step 7 of 7: adenosylcobinamide-GDP ribazoletransferase (EC 2.7.8.26). Genes: cobS (D8780_08675, A0A3L7JCR7)
  alpha-ribazole + adenosylcob(III)inamide-GDP = adenosylcob(III)alamin + GMP + H(+) [RHEA:16049]
  alpha-ribazole 5'-phosphate + adenosylcob(III)inamide-GDP = adenosylcob(III)alamin 5'-phosphate + GMP + H(+) [RHEA:23560]

Not placed at a step:
Member: threonine-phosphate decarboxylase (EC 4.1.1.81). Genes: D8780_08600 (A0A3L7JC84)
  O-phospho-L-threonine + H(+) = (R)-1-aminopropan-2-yl phosphate + CO2 [RHEA:11492]
Other members. Genes: cobQ (D8780_08605, A0A3L7JC00), cobM (D8780_08660, A0A3L7JC09), D8780_08640 (A0A3L7JC81), D8780_08690 (A0A3L7JC91), D8780_08645 (A0A3L7JCS9), cbiE (D8780_08650, A0A3L7JD81), D8780_08635 (A0A3L7JIF1), cobD (D8780_08685, A0A3L7JIG1)
